Energy Metabolism in Fuerstia marisgermanicae NH11
Subsystem of EMBL GEMs Fuerstia marisgermanicae NH11, a genome-scale metabolic model of Fuerstia marisgermanicae NH11. It holds 5 reactions and 2 genes.
The model file names no subsystems; reactions are grouped by the subsystem or pathway that their identifiers have in BiGG, VMH, KEGG or MetaCyc, so a group may be only a fragment of its pathway.

reaction | equation | compartment | EC | gene rule | PMID
Quinon:iron(III) oxidoreductase | 2 Fe3+ [extracellular space] + Ubiquinol [cytosol] => 2 Fe2+ [extracellular space] + 2 H+ [extracellular space] + Ubiquinone [cytosol] | several | - | - | -
Outer Membrane Cytochrome Periplasmic Cytochrome redox (electrons in) | Outer Membrane Cytochrome c type reduced 1(low potential) [extracellular space] + Periplasmic cytochromes c type oxidized [periplasm] => Outer Membrane Cytochrome c type oxidized (low potential) [extracellular space] + Periplasmic cytochromes c type - reduced [periplasm] | several | - | - | -
Succinate dehydrogenase cytochrome b | FADH2 + Ubiquinone => FAD + Ubiquinol | cytosol | - | WP_077027125.1 | -
Cytochrome b Cytochrome c electron transfer | Ferrocytochrome c C42H53FeN8O6S2 + Ferricytochrome c <=> Ferricytochrome b + Ferrocytochrome C | cytosol | - | WP_077028037.1 | -
Cytochrome b Menaquinone oxidoreductase | Menaquinol 8 [cytosol] + 2 Ferricytochrome b [cytosol] => Menaquinone 8 [cytosol] + 2 H+ [periplasm] + 2 Ferrocytochrome c C42H53FeN8O6S2 [cytosol] | several | - | - | -